One subsystem of Path2Models BMID000000140482, a genome-scale metabolic model of Rickettsia slovaca (strain 13-B): 2 reactions and 1 gene.
The model assigns no subsystems; reactions are grouped by the KEGG pathway of their KEGG reaction, so a group may be only a fragment of its pathway. Arrows are two-way because the pipeline did not curate directions.

1. 3'-Phospho-5'-adenylyl sulfate 3'-phosphohydrolase, EC 3.1.3.7
   H2O + 3'-phosphoadenosine-5'-phosphosulfate <-> adenosine 5'-phosphosulfate + phosphate  (intracellular)
   Genes: RSL_RS02090

2. ATP:adenylylsulfate 3'-phosphotransferase, EC 2.7.1.25
   H(+) + 3'-phosphoadenosine-5'-phosphosulfate + ADP <-> adenosine 5'-phosphosulfate + ATP  (intracellular)
   Genes: RSL_RS02090

Subsystem: Sulfur metabolism